Dimethylallyl diphosphate biosynthesis in Anaplasma platys

Class: Isoprenoid biosynthesis. Proteins placed by automatic annotation (unreviewed entries).

Sub-pathway: dimethylallyl diphosphate from (2E)-4-hydroxy-3-methylbutenyl diphosphate
Step 1 of 1: 4-hydroxy-3-methylbut-2-enyl diphosphate reductase (EC 1.17.7.4). Genes: ispH (ANPL_01630, A0A858PXV5)
  isopentenyl diphosphate + 2 oxidized [2Fe-2S]-[ferredoxin] + H2O = (2E)-4-hydroxy-3-methylbut-2-enyl diphosphate + 2 reduced [2Fe-2S]-[ferredoxin] + 2 H(+) [RHEA:24488]
  dimethylallyl diphosphate + 2 oxidized [2Fe-2S]-[ferredoxin] + H2O = (2E)-4-hydroxy-3-methylbut-2-enyl diphosphate + 2 reduced [2Fe-2S]-[ferredoxin] + 2 H(+) [RHEA:24825]
